Molybdopterin biosynthesis in Nicotiana sylvestris

Class: Cofactor biosynthesis. Proteins placed by automatic annotation (unreviewed entries).

Member: molybdopterin synthase (EC 2.8.1.12). Genes: LOC104220616 (A0A1U7W5B3)
  2 [molybdopterin-synthase sulfur-carrier protein]-C-terminal-Gly-aminoethanethioate + cyclic pyranopterin phosphate + H2O = molybdopterin + 2 [molybdopterin-synthase sulfur-carrier protein]-C-terminal Gly-Gly + 2 H(+) [RHEA:26333]
Member: molybdopterin molybdotransferase (EC 2.10.1.1); molybdopterin adenylyltransferase (EC 2.7.7.75). Genes: LOC104217267 (A0A1U7VCJ1)
  adenylyl-molybdopterin + molybdate = Mo-molybdopterin + AMP + H(+) [RHEA:35047]
  molybdopterin + ATP + H(+) = adenylyl-molybdopterin + diphosphate [RHEA:31331]
Member: molybdopterin-synthase adenylyltransferase (EC 2.7.7.80); molybdopterin synthase sulfurtransferase (EC 2.8.1.11). Genes: LOC104239958 (A0A1U7XLW4)
  [molybdopterin-synthase sulfur-carrier protein]-C-terminal Gly-Gly + ATP + H(+) = [molybdopterin-synthase sulfur-carrier protein]-C-terminal Gly-Gly-AMP + diphosphate [RHEA:43616]
  [molybdopterin-synthase sulfur-carrier protein]-C-terminal Gly-Gly-AMP + S-sulfanyl-L-cysteinyl-[cysteine desulfurase] + AH2 = [molybdopterin-synthase sulfur-carrier protein]-C-terminal-Gly-aminoethanethioate + L-cysteinyl-[cysteine desulfurase] + A + AMP + 2 H(+) [RHEA:48612]
Member: cyclic pyranopterin monophosphate synthase (EC 4.6.1.17). Genes: LOC104210599 (A0A1U7UYM5)
  (8S)-3',8-cyclo-7,8-dihydroguanosine 5'-triphosphate = cyclic pyranopterin phosphate + diphosphate [RHEA:49580]
Member: cyclic pyranopterin monophosphate synthase (EC 4.6.1.17); GTP 3',8-cyclase (EC 4.1.99.22). Genes: LOC104222058 (A0A1U7W2W3)
  (8S)-3',8-cyclo-7,8-dihydroguanosine 5'-triphosphate = cyclic pyranopterin phosphate + diphosphate [RHEA:49580]
  GTP + AH2 + S-adenosyl-L-methionine = (8S)-3',8-cyclo-7,8-dihydroguanosine 5'-triphosphate + 5'-deoxyadenosine + L-methionine + A + H(+) [RHEA:49576]
Other members. Genes: LOC104216837 (A0A1U7VSC1)
